Organism: Macaca mulatta

Receptors in cell-cell communication lists:
CD44: listed by ConnectomeDB2025; inferred from the human pair; PMID 29519253
EGFR (Epidermal growth factor receptor): listed by ConnectomeDB2025; inferred from the human pair; PMID 33706413
GPR39: listed by ConnectomeDB2025; inferred from the human pair; PMID 39455836

Ligand: GPNMB